Organism: Oryza sativa ssp. japonica
Source: MapMan bin assignment (PLAZA 5.0)

Genes assigned to this bin (2):
- Os04g0174800
- LOC4327881 (pentatricopeptide repeat-containing protein At4g32450, mitochondrial)

MapMan bin: RNA processing > organelle machinery > RNA modification > C-to-U RNA editing > PPR-type RNA editing factor activities > RNA editing factor (DYW2)
Identifier: 16.11.3.3.4.18
Parent bin: RNA processing > organelle machinery > RNA modification > C-to-U RNA editing > PPR-type RNA editing factor activities
